DTTP biosynthesis in Corynebacterium otitidis ATCC 51513

Class: Pyrimidine metabolism. Proteins placed by automatic annotation (unreviewed entries).

Member: thymidylate synthase (EC 2.1.1.45). Genes: thyA (HMPREF9719_01062, I7L8I0)
  dUMP + (6R)-5,10-methylene-5,6,7,8-tetrahydrofolate = 7,8-dihydrofolate + dTMP [RHEA:12104]
